Cysteine and methionine metabolism - Rathayibacter toxicus WAC3373
KEGG pathway rtc00270
Organism: Rathayibacter toxicus WAC3373 (Prokaryotes > Bacteria > Actinomycetota > Rathayibacter)
Derived from the reference map by orthology, which does not show that the pathway is active here.
Class: Metabolism > Amino acid metabolism

Cysteine and methionine are sulfur-containing amino acids. Cysteine is synthesized from serine through different pathways in different organism groups. In bacteria and plants, cysteine is converted from serine (via acetylserine) by transfer of hydrogen sulfide. In animals, methionine-derived homocysteine is used as sulfur source and its condensation product with serine (cystathionine) is converted to cysteine. Cysteine is metabolized to pyruvate in multiple routes. Methionine is an essential amino acid, which animals cannot synthesize. In bacteria and plants, methionine is synthesized from aspartate. S-Adenosylmethionine (SAM), synthesized from methionine and ATP, is a methyl group donor in many important transfer reactions including DNA methylation for regulation of gene expression. SAM may also be used to regenerate methionine in the methionine salvage pathway.

## Methionine biosynthesis, aspartate => homoserine => methionine (module M00017, partly present)
Step 1: L-Aspartate => 4-Phospho-L-aspartate. ATP + L-Aspartate <=> ADP + 4-Phospho-L-aspartate (R00480, EC 2.7.2.4). Catalysed by aspartate kinase: APU90_07620.
Step 2: 4-Phospho-L-aspartate => L-Aspartate 4-semialdehyde. L-Aspartate 4-semialdehyde + Orthophosphate + NADP+ <=> 4-Phospho-L-aspartate + NADPH + H+ (R02291, EC 1.2.1.11). Catalysed by aspartate-semialdehyde dehydrogenase: APU90_07625.
Step 3: L-Aspartate 4-semialdehyde <=> L-Homoserine. L-Homoserine + NAD+ <=> L-Aspartate 4-semialdehyde + NADH + H+ (R01773, EC 1.1.1.3). Catalysed by homoserine dehydrogenase: APU90_09065. Alternatively: L-Homoserine + NADP+ <=> L-Aspartate 4-semialdehyde + NADPH + H+ (R01775, EC 1.1.1.3). Catalysed by homoserine dehydrogenase: APU90_09065.
Step 4: L-Homoserine <=> O-Succinyl-L-homoserine. Succinyl-CoA + L-Homoserine <=> CoA + O-Succinyl-L-homoserine (R01777, EC 2.3.1.46). Catalysed by homoserine O-acetyltransferase/O-succinyltransferase: APU90_08670.
Step 5: O-Succinyl-L-homoserine => L-Cystathionine. O-Succinyl-L-homoserine + L-Cysteine <=> L-Cystathionine + Succinate (R03260, EC 2.5.1.48). Catalysed by cystathionine gamma-synthase: APU90_07465.
Step 6: From the product of step 3: L-Homoserine => O-Phospho-L-homoserine. ATP + L-Homoserine <=> ADP + O-Phospho-L-homoserine (R01771, EC 2.7.1.39). Catalysed by homoserine kinase: APU90_09075.
Step 7: O-Phospho-L-homoserine => L-Cystathionine. Reaction R13363. No gene is listed for this step.
Step 8: L-Cystathionine => L-Homocysteine. Reaction R01286. No gene is listed for this step.
Step 9: L-Homocysteine => L-Methionine. 5-Methyltetrahydropteroyltri-L-glutamate + L-Homocysteine <=> Tetrahydropteroyltri-L-glutamate + L-Methionine (R04405, EC 2.1.1.14). Catalysed by 5-methyltetrahydropteroyltriglutamate--homocysteine methyltransferase: APU90_01950.

## Methionine degradation (module M00035, partly present)
Step 1: L-Methionine => S-Adenosyl-L-methionine. Orthophosphate + Diphosphate + S-Adenosyl-L-methionine <=> ATP + L-Methionine + H2O (R00177, EC 2.5.1.6). Catalysed by S-adenosylmethionine synthetase: APU90_10055.
Step 2: S-Adenosyl-L-methionine => S-Adenosyl-L-homocysteine. S-Adenosyl-L-methionine + DNA cytosine <=> S-Adenosyl-L-homocysteine + 5-Methylcytosine in DNA (R04858, EC 2.1.1.37). Catalysed by DNA (cytosine-5)-methyltransferase 1: APU90_05745.
Step 3: S-Adenosyl-L-homocysteine => L-Homocysteine. Reaction R00192. No gene is listed for this step.
Step 4: L-Serine + L-Homocysteine => L-Cystathionine. L-Serine + L-Homocysteine <=> L-Cystathionine + H2O (R01290, EC 4.2.1.22). Catalysed by cystathionine beta-synthase: APU90_07460.

## Cysteine biosynthesis, methionine => cysteine (module M00609, partly present)
Step 1: L-Methionine => S-Adenosyl-L-methionine. Reaction R00177 (APU90_10055), as in step 1 of module M00035.
Step 2: S-Adenosyl-L-methionine => S-Adenosyl-L-homocysteine. Reaction R10404. No gene is listed for this step.
Step 3: S-Adenosyl-L-homocysteine => S-Ribosyl-L-homocysteine. S-Adenosyl-L-homocysteine + H2O <=> S-Ribosyl-L-homocysteine + Adenine (R00194, EC 3.2.2.9). Catalysed by adenosylhomocysteine nucleosidase: APU90_05690.
Step 4: S-Ribosyl-L-homocysteine => L-Homocysteine. S-Ribosyl-L-homocysteine <=> (S)-4,5-Dihydroxypentane-2,3-dione + L-Homocysteine (R01291, EC 4.4.1.21). Catalysed by S-ribosylhomocysteine lyase: APU90_05685.
Step 5: L-Homocysteine => L-Cystathionine. Reaction R10305. No gene is listed for this step.
Step 6: L-Cystathionine <=> L-Cysteine. Reaction R01001. No gene is listed for this step.

## Further reactions
- 5'-Methylthioadenosine => 5-Methylthio-D-ribose. 5'-Methylthioadenosine + H2O <=> Adenine + 5-Methylthio-D-ribose (R01401, EC 3.2.2.9). Catalysed by adenosylhomocysteine nucleosidase: APU90_05690.
- Methanethiol => L-Methionine. O-Acetyl-L-homoserine + Methanethiol <=> L-Methionine + Acetate (R00651, EC 2.5.1.49). Catalysed by O-acetylhomoserine (thiol)-lyase: APU90_08675.
- L-Homoserine => O-Acetyl-L-homoserine. Acetyl-CoA + L-Homoserine <=> CoA + O-Acetyl-L-homoserine (R01776, EC 2.3.1.31). Catalysed by homoserine O-acetyltransferase/O-succinyltransferase: APU90_08670.
- O-Acetyl-L-homoserine => L-Homocysteine. O-Acetyl-L-homoserine + Hydrogen sulfide <=> L-Homocysteine + Acetate (R01287, EC 2.5.1.49). Catalysed by O-acetylhomoserine (thiol)-lyase: APU90_08675.
- O-Acetyl-L-homoserine => L-Homocysteine. O-Acetyl-L-homoserine + Thiosulfate + Thioredoxin + H+ <=> L-Homocysteine + Sulfite + Thioredoxin disulfide + Acetate (R02026). Catalysed by cystathionine gamma-synthase: APU90_07465; O-acetylhomoserine (thiol)-lyase: APU90_08675.
- O-Acetyl-L-homoserine => L-Cystathionine. O-Acetyl-L-homoserine + L-Cysteine <=> L-Cystathionine + Acetate (R03217, EC 2.5.1.48). Catalysed by cystathionine gamma-synthase: APU90_07465.
- O-Succinyl-L-homoserine => 2-Oxobutanoate. O-Succinyl-L-homoserine + H2O <=> 2-Oxobutanoate + Succinate + Ammonia (R00999, EC 2.5.1.48). Catalysed by cystathionine gamma-synthase: APU90_07465.
- 2-Oxobutanoate <=> (S)-2-Aminobutanoate. (S)-2-Aminobutanoate + 2-Oxoglutarate <=> 2-Oxobutanoate + L-Glutamate (R10991, EC 2.6.1.42). Catalysed by branched-chain amino acid aminotransferase: APU90_02275.
- O-Succinyl-L-homoserine => L-Homocysteine. O-Succinyl-L-homoserine + Hydrogen sulfide <=> L-Homocysteine + Succinate (R01288, EC 2.5.1.48). Catalysed by cystathionine gamma-synthase: APU90_07465.
- 3-Sulfino-L-alanine => 3-Sulfinylpyruvate. 3-Sulfino-L-alanine + 2-Oxoglutarate <=> 3-Sulfinylpyruvate + L-Glutamate (R02619, EC 2.6.1.1). Catalysed by aspartate aminotransferase: APU90_07315.
- Mercaptopyruvate => Pyruvate. Mercaptopyruvate + Thioredoxin <=> Hydrogen sulfide + Pyruvate + Thioredoxin disulfide (R03105, EC 2.8.1.2). Catalysed by thiosulfate/3-mercaptopyruvate sulfurtransferase: APU90_02845, APU90_00140.
- L-Cysteine <=> Mercaptopyruvate. L-Cysteine + 2-Oxoglutarate <=> Mercaptopyruvate + Glutamate (R00896, EC 2.6.1.1). Catalysed by aspartate aminotransferase: APU90_07315.
- L-Cysteate <=> 3-Sulfopyruvate. L-Cysteate + 2-Oxoglutarate <=> 3-Sulfopyruvate + L-Glutamate (R02433, EC 2.6.1.1). Catalysed by aspartate aminotransferase: APU90_07315.
- L-Serine => Dehydroalanine. L-Serine <=> Dehydroalanine + H2O (R00590, EC 4.3.1.17). Catalysed by L-serine dehydratase: APU90_02840.
- O-Phospho-L-serine <=> 3-Phosphonooxypyruvate. O-Phospho-L-serine + 2-Oxoglutarate <=> 3-Phosphonooxypyruvate + L-Glutamate (R04173, EC 2.6.1.52). Catalysed by phosphoserine aminotransferase: APU90_03085.
- 3-Phosphonooxypyruvate <=> 3-Phospho-D-glycerate. 3-Phospho-D-glycerate + NAD+ <=> 3-Phosphonooxypyruvate + NADH + H+ (R01513, EC 1.1.1.95). Catalysed by D-3-phosphoglycerate dehydrogenase / 2-oxoglutarate reductase: APU90_02310.
